Organism: Alloscardovia theropitheci. Proteins placed by automatic annotation (unreviewed entries).

Sub-pathway: L-homoserine from L-aspartate
Step 1 of 3: aspartate kinase (EC 2.7.2.4). Genes: EJ419_02750 (A0A4R0QTE8), EJ419_02755 (A0A4R0R0H3)
  L-aspartate + ATP = 4-phospho-L-aspartate + ADP [RHEA:23776]
Step 2 of 3: aspartate-semialdehyde dehydrogenase (EC 1.2.1.11). Genes: asd (EJ419_02745, A0A4R0QQG3)
  L-aspartate 4-semialdehyde + phosphate + NADP(+) = 4-phospho-L-aspartate + NADPH + H(+) [RHEA:24284]
Step 3 of 3: homoserine dehydrogenase (EC 1.1.1.3). Genes: EJ419_03295 (A0A4R0QY71)
  L-homoserine + NAD(+) = L-aspartate 4-semialdehyde + NADH + H(+) [RHEA:15757]
  L-homoserine + NADP(+) = L-aspartate 4-semialdehyde + NADPH + H(+) [RHEA:15761]

Sub-pathway: O-acetyl-L-homoserine from L-homoserine
Step 1 of 1: homoserine O-acetyltransferase (EC 2.3.1.31). Genes: metAA (EJ419_05420, A0A4R0QVB4)
  L-homoserine + acetyl-CoA = O-acetyl-L-homoserine + CoA [RHEA:13701]

Pathway: L-methionine biosynthesis via de novo pathway (amino-acid biosynthesis) in Alloscardovia theropitheci.
